Lipoprotein biosynthesis (signal peptide cleavage) in Edaphobacter modestus

Class: Protein modification. Proteins placed by automatic annotation (unreviewed entries).

Other members. Genes: lspA (BDD14_5214, A0A4Q7Z1X7)
